# KEGG_GLYCEROL-3-PHOSPHATE_DEHYDROGENASE

Organism: Populus trichocarpa
Source: PlantGSEA

glycerol-3-phosphate dehydrogenase

Genes (1):
Potri.010G226700
